# Protein translocation > chloroplast > inner envelope TIC translocation system > redox regulon complex > component Tic62

Organism: Digitaria exilis
Source: MapMan bin assignment (PLAZA 5.0)

Genes assigned to this bin (3):
- Dexi2B01G0000030
- Dexi2B01G0000070
- Dexi2A01G0000030

Identifier: 23.1.3.5.3
Parent bin: Protein translocation > chloroplast > inner envelope TIC translocation system > redox regulon complex
